N(7)-methylguanine-tRNA biosynthesis in Dissostichus mawsoni

Class: tRNA modification. Proteins placed by automatic annotation (unreviewed entries).

Member: tRNA (guanine(46)-N(7))-methyltransferase (EC 2.1.1.33). Genes: METTL1 (F7725_017219, A0A7J5Z4I2)
  guanosine(46) in tRNA + S-adenosyl-L-methionine = N(7)-methylguanosine(46) in tRNA + S-adenosyl-L-homocysteine [RHEA:42708]
Other members. Genes: F7725_001525 (A0A7J5XZY1)
